Pathway: Ascorbate and aldarate metabolism - Mariprofundus ferrinatatus
KEGG pathway mfn00053
Organism: Mariprofundus ferrinatatus (Prokaryotes > Bacteria > other Pseudomonadota > Mariprofundus)
Derived from the reference map by orthology, which does not show that the pathway is active here.
Class: Metabolism > Carbohydrate metabolism

UDP-GlcA/GalA biosynthesis, UDP-Glc => UDP-GlcA => UDP-GalA (module M00999, complete in this genome)
(1) UDP-glucose => UDP-glucuronate. UDP-glucose + H2O + 2 NAD+ <=> UDP-glucuronate + 2 NADH + 2 H+ (R00286, EC 1.1.1.22). Catalysed by UDPglucose 6-dehydrogenase: Ga0123462_1153.
(2) UDP-glucuronate <=> UDP-D-galacturonate (R01385, EC 5.1.3.6). Catalysed by UDP-glucuronate 4-epimerase: Ga0123462_0451.

Compounds on the reference map, across all species
Pyruvate; 2-Oxoglutarate; UDP-glucose; Ascorbate; GDP-mannose; myo-Inositol; UDP-glucuronate; D-Glucuronate; D-Arabinose; D-Xylulose 5-phosphate; L-Arabinose; D-Galacturonate; 2,5-Dioxopentanoate; L-Arabinonate; D-Tagaturonate; UDP-D-galacturonate; 3-Dehydro-L-gulonate; D-Arabinono-1,4-lactone; 5-Dehydro-4-deoxy-D-glucarate; 2-Dehydro-3-deoxy-L-arabinonate; L-Gulonate; D-Glucarate; D-Arabinonate; D-Galactarate; L-Gulono-1,4-lactone; Monodehydroascorbate; L-Ribulose 5-phosphate; L-Arabinono-1,4-lactone; L-Galactono-1,4-lactone; 2-Hydroxy-3-oxopropanoate; Threonate; L-Galactose; GDP-L-galactose; D-Glucuronolactone; beta-D-Glucuronoside; 3-Dehydro-L-threonate; L-xylo-Hexulonolactone; L-Xylulose 5-phosphate; 2-Dehydro-3-deoxy-D-xylonate; 2-Dehydro-3-deoxy-D-glucarate; 1-Phospho-alpha-D-galacturonate; (4R,5S)-4,5,6-Trihydroxy-2,3-dioxohexanoate; D-Glucuronate 1-phosphate; L-Xylonate; L-Lyxonate; Dehydroascorbate; Dehydro-D-arabinono-1,4-lactone; 3-Dehydro-L-gulonate 6-phosphate; L-Gulose; L-Gulose 1-phosphate; GDP-L-gulose; beta-L-Galactose 1-phosphate; L-Galactonate; L-Ascorbate 6-phosphate; D-Galactaro-1,5-lactone; D-Galactaro-1,4-lactone; L-Galactono-1,5-lactone

Modules complete in this genome
UDP-GlcA/GalA biosynthesis, UDP-Glc => UDP-GlcA => UDP-GalA (M00999)

Related pathways
Citrate cycle (TCA cycle); Pentose and glucuronate interconversions; Fructose and mannose metabolism; Amino sugar and nucleotide sugar metabolism; Glyoxylate and dicarboxylate metabolism
